Organism: Physcomitrium patens
Source: MapMan bin assignment (PLAZA 5.0)

Genes assigned to this bin (1):
- LOC112288401 (uncharacterized LOC112288401)

MapMan bin: Multi-process regulation > UPR (Unfolded Protein Response) signalling > IRE1-bZIP60 pathway > transcription factor (bZIP60)
Identifier: 27.11.1.2
Parent bin: Multi-process regulation > UPR (Unfolded Protein Response) signalling > IRE1-bZIP60 pathway
